# Quorum sensing - Bacillus glycinifermentans
KEGG pathway bgy02024
Organism: Bacillus glycinifermentans (Prokaryotes > Bacteria > Bacilli > Bacillus)
Derived from the reference map by orthology, which does not show that the pathway is active here.
Class: Cellular Processes > Cellular community - prokaryotes

Quorum sensing (QS) is a regulatory system that allows bacteria to share information about cell density and adjust gene expression accordingly. All QS bacteria produce and release chemical signal molecules called autoinducers (AIs) that increase in concentration as a function of cell density. The most commonly studied AIs belong to one of the following three categories: acylated homoserine lactones, also referred to as AI-1, used by Gram-negative bacteria; peptide signals, used by Gram-positive bacteria; and AI-2, used by both Gram-negative and Gram-positive bacteria. QS can be divided into at least 4 steps: production of AIs by the bacterial cell; release of AIs, either actively or passively, into the surrounding environment; recognition of AIs by specific receptors; and leading to changes in gene regulation once they exceed a threshold concentration. The processes controlled by QS include virulence, competence, conjugation, antibiotic production, motility, sporulation, and biofilm formation.

Interactions and regulation (reference wiring, genes placed by orthology):
luxS is linked to R-THMF (relation type not given).
BGLY_3742 [comX] is linked to BGLY_3741 [comP] via ComX pheromone.
BGLY_3741 [comP] activates comA by phosphorylation.
comA induces expression of lchAA, lchAB, lchAC1 and lchAC2.
phrK is linked to rapK via PhrC pentapeptide/PhrF pentapeptide/PhrK pentapeptide.
rapK inhibits comA.
BGLY_1164 [rapG] inhibits comA and degU.
spo0F activates spo0A by phosphorylation.
BGLY_3248 [spo0B] activates spo0A by phosphorylation.
spaK activates spaR by phosphorylation.
spaR induces expression of spaK, spaR, spaF/BGLY_4560 [nisF], spaE and spaG.

Genes:
BGLY_0590: mannan endo-1,4-beta-mannosidase [K01218; EC 3.2.1.78]
blaSE (BGLY_0338): Glutamyl endopeptidase [K01318; EC 3.4.21.19]
trpE (BGLY_2678): anthranilate synthase component I [K01657; EC 4.1.3.27]
BGLY_1397: pectate lyase [K01728; EC 4.2.2.2]
pel2 (BGLY_4478): Pectate trisaccharide-lyase [K01728; EC 4.2.2.2]
yhfL (BGLY_1140): long-chain-fatty-acid-CoA ligase [K01897; EC 6.2.1.3]
lcfA (BGLY_3389): long chain acyl-CoA synthetase [K01897; EC 6.2.1.3]
BGLY_0916: peptide ABC transporter ATP-binding protein [K02031]
appD (BGLY_1251): Oligopeptide transport ATP-binding protein AppD [K02031]
appF (BGLY_1252): Oligopeptide transport ATP-binding protein AppF [K02032]
ykfD (BGLY_1393): peptide ABC transporter [K02032]
BGLY_0919: peptide ABC transporter permease [K02033]
appB (BGLY_1254): Oligopeptide transport system permease protein AppB [K02033]
BGLY_0920: peptide ABC transporter permease [K02034]
BGLY_0918: peptide ABC transporter substrate-binding protein [K02035]
appA (BGLY_1253): peptide ABC transporter substrate-binding protein [K02035]
BGLY_0410: spermidine/putrescine ABC transporter, ATP-binding protein [K02052]
BGLY_0412: spermidine/putrescine ABC transporter permease [K02053]
BGLY_0411: binding-protein dependent transport system inner membrane protein [K02054]
BGLY_0409: ABC transporter substrate-binding protein [K02055]
comK (BGLY_1158): competence transcription factor ComK [K02250]
comQ (BGLY_3743): competence protein ComQ [K02251]
BGLY_3742: competence protein ComX [K02253]
spo0F (BGLY_4365): two-component system, response regulator, stage 0 sporulation protein F [K02490]
secA (BGLY_4167): Protein translocase subunit SecA [K03070; EC 7.4.2.8]
secE (BGLY_0108): preprotein translocase subunit SecE [K03073]
secG (BGLY_4028): preprotein translocase subunit SecG [K03075]
secY (BGLY_0143): preprotein translocase subunit SecY [K03076]
ffh (BGLY_1813): Signal recognition particle protein [K03106; EC 3.6.5.4]
ftsY (BGLY_1811): fused signal recognition particle receptor [K03110]
yrbF (BGLY_3222): preprotein translocase subunit YajC [K03210]
oxaA2 (BGLY_2844): YidC/Oxa1 family membrane protein insertase [K03217]
misCA (BGLY_4737): YidC/Oxa1 family membrane protein insertase [K03217]
hfq (BGLY_2172): host factor-I protein [K03666]
phrK (BGLY_0759): phosphatase RapK regulator [K06358]
BGLY_1164: response regulator aspartate phosphatase G [K06365; EC 3.1.-.-]
rapK (BGLY_0758): response regulator aspartate phosphatase K [K06369; EC 3.1.-.-]
BGLY_3248: stage 0 sporulation protein B (sporulation initiation phosphotransferase) [K06375; EC 2.7.-.-]
luxS (BGLY_3618): S-ribosylhomocysteine lyase [K07173; EC 4.4.1.21]
BGLY_3741: two-component sensor histidine kinase [K07680; EC 2.7.13.3]
comA (BGLY_3740): two-component system, NarL family, competent response regulator ComA [K07691]
degU (BGLY_4189): two-component system, NarL family, response regulator DegU [K07692]
spo0A (BGLY_2870): two-component system, response regulator, stage 0 sporulation protein A [K07699]
BGLY_2182: hypothetical protein [K09936]
BGLY_2183: hypothetical protein [K09936]
oppF (BGLY_1260): Oligopeptide transport ATP-binding protein OppF [K10823]
ribD (BGLY_2738): riboflavin-specific deaminase [K11752; EC 3.5.4.26, 1.1.1.193]
secDF (BGLY_3217): SecD/SecF fusion protein [K12257]
oppA (BGLY_1256): peptide ABC transporter substrate-binding protein [K15580]
oppB (BGLY_1257): peptide ABC transporter permease [K15581]
oppC (BGLY_1258): peptide ABC transporter permease [K15582]
oppD (BGLY_1259): Oligopeptide transport ATP-binding protein OppD [K15583]
lchAA (BGLY_0413): surfactin/lichenysin synthetase A [K15654]
lchAB (BGLY_0414): surfactin/lichenysin synthetase B [K15655]
lchAC1 (BGLY_0415): surfactin/lichenysin synthetase C [K15656]
lchAC2 (BGLY_0416): external thioesterase TEII [K15657]
spaK (BGLY_0320): sensor histidine kinase [K20487; EC 2.7.13.3]
spaR (BGLY_0319): two-component system, OmpR family, lantibiotic biosynthesis response regulator NisR/SpaR [K20488]
spaF (BGLY_0316): immunity ABC transporter [K20490]
BGLY_4560: Partial ABC transporter, ATP-binding protein [K20490]
spaE (BGLY_0317): immunity ABC transporter [K20491]
spaG (BGLY_0318): immunity ABC transporter [K20492]
